Ectoine biosynthesis in Catenovulum agarivorans DS-2

Class: Amine and polyamine biosynthesis. Proteins placed by automatic annotation (unreviewed entries).

Sub-pathway: L-ectoine from L-aspartate 4-semialdehyde
Step 1 of 3: diaminobutyrate--2-oxoglutarate transaminase (EC 2.6.1.76). Genes: DS2_05165 (W7R0T9)
  L-2,4-diaminobutanoate + 2-oxoglutarate = L-aspartate 4-semialdehyde + L-glutamate [RHEA:11160]
Step 2 of 3: diaminobutyrate acetyltransferase (EC 2.3.1.178). Genes: ectA (DS2_05160, W7QEA9)
  L-2,4-diaminobutanoate + acetyl-CoA = (2S)-4-acetamido-2-aminobutanoate + CoA + H(+) [RHEA:16901]
Step 3 of 3: ectoine synthase (EC 4.2.1.108). Genes: ectC (DS2_05170, W7QH80)
  (2S)-4-acetamido-2-aminobutanoate = L-ectoine + H2O [RHEA:17281]
